MELO3C008423 targets
Cucumis melo, PlantRegMap

Method: promoter scan with the factor's binding motif, no further support

Genes with the motif in their promoter (157):
MELO3C019682, MELO3C003970, MELO3C006880, MELO3C019559, MELO3C000423, MELO3C019510, MELO3C020682, MELO3C013833, MELO3C016911, MELO3C023134, MELO3C014178, MELO3C018905, MELO3C016440, MELO3C014213, MELO3C005522, MELO3C017038, MELO3C020412, MELO3C013018, MELO3C004864, MELO3C006730, MELO3C019650, MELO3C009272, MELO3C001587, MELO3C005311, MELO3C020965,
MELO3C003120, MELO3C019377, MELO3C010107, MELO3C006338, MELO3C021988, MELO3C010269, MELO3C008256, MELO3C020218, MELO3C022133, MELO3C008400, MELO3C009404, MELO3C009576, MELO3C005100, MELO3C026497, MELO3C004688, MELO3C004538, MELO3C016003, MELO3C020115, MELO3C008024, MELO3C007971, MELO3C015842, MELO3C003929, MELO3C011838, MELO3C023093, MELO3C018928,
MELO3C008193, MELO3C020304, MELO3C005337, MELO3C009725, MELO3C020341, MELO3C025673, MELO3C007881, MELO3C017420, MELO3C023307, MELO3C011390, MELO3C026562, MELO3C013368, MELO3C020243, MELO3C023669, MELO3C010827, MELO3C019566, MELO3C002770, MELO3C017636, MELO3C015357, MELO3C022208, MELO3C018738, MELO3C016953, MELO3C010214, MELO3C006417, MELO3C015270,
MELO3C012646, MELO3C014420, MELO3C022602, MELO3C023549, MELO3C015272, MELO3C019091, MELO3C008167, MELO3C004452, MELO3C003101, MELO3C024860, MELO3C022572, MELO3C021808, MELO3C026323, MELO3C021282, MELO3C013811, MELO3C020553, MELO3C013145, MELO3C018144, MELO3C006485, MELO3C016566, MELO3C002118, MELO3C000148, MELO3C006844, MELO3C023018, MELO3C020905,
MELO3C010889, MELO3C013012, MELO3C019525, MELO3C024647, MELO3C014577, MELO3C005430, MELO3C010395, MELO3C007045, MELO3C007341, MELO3C009624, MELO3C004144, MELO3C003390, MELO3C005832, MELO3C025312, MELO3C027093, MELO3C025423, MELO3C022377, MELO3C025354, MELO3C011832, MELO3C003968, MELO3C020566, MELO3C005366, MELO3C001567, MELO3C012933, MELO3C023392,
MELO3C015966, MELO3C015988, MELO3C005306, MELO3C017347, MELO3C002603, MELO3C005305, MELO3C022527, MELO3C007013, MELO3C010535, MELO3C017319, MELO3C024607, MELO3C005761, MELO3C021797, MELO3C007305, MELO3C000122, MELO3C014819, MELO3C002555, MELO3C008769, MELO3C012012, MELO3C022404, MELO3C017275, MELO3C006194, MELO3C014214, MELO3C017511, MELO3C022872,
MELO3C007745, MELO3C011132, MELO3C003917, MELO3C023721, MELO3C025749, MELO3C018862, MELO3C009761
